Phosphatidylethanolamine biosynthesis in Aminomonas paucivorans DSM 12260

Class: Phospholipid metabolism. Proteins placed by automatic annotation (unreviewed entries).

Sub-pathway: phosphatidylethanolamine from CDP-diacylglycerol
Step 2 of 2: phosphatidylserine decarboxylase (EC 4.1.1.65). Genes: psd (Apau_0384, E3CZ45)
  a 1,2-diacyl-sn-glycero-3-phospho-L-serine + H(+) = a 1,2-diacyl-sn-glycero-3-phosphoethanolamine + CO2 [RHEA:20828]
